One subsystem of EMBL GEMs Paraburkholderia kururiensis subsp thiooxydans NBRC 107107, a genome-scale metabolic model of Paraburkholderia kururiensis subsp thiooxydans NBRC 107107: 17 reactions and 7 genes.
The model file names no subsystems; reactions are grouped by the subsystem or pathway that their identifiers have in BiGG, VMH, KEGG or MetaCyc, so a group may be only a fragment of its pathway.

1. Catechol 2 3 dioxygenase, EC 1.13.11.2
   O2 + Catechol => 2-Hydroxymuconate semialdehyde  (cytosol)
   Genes: WP_042301708.1

2. 2 Hydroxymuconate semialdehyde, EC 1.2.1.85
   H2O + Nicotinamide adenine dinucleotide + 2-Hydroxymuconate semialdehyde => 3 H+ + Nicotinamide adenine dinucleotide - reduced + 2-Hydroxymuconate  (cytosol)
   Genes: WP_042301801.1

3. 4 oxalocrotonate tautomerase, EC 5.3.2.6
   2-Hydroxymuconate <=> 4-oxalocrotonate  (cytosol)
   Genes: WP_081885009.1

4. 4 oxalocrotonate decarboxylase
   H+ + 4-oxalocrotonate => CO2 + 2-Oxopent-4-enoate  (cytosol)
   Genes: WP_042299507.1

5. 2 hydroxymuconic semi aldehyde, EC 3.7.1.9
   H2O + 2-Hydroxymuconate semialdehyde => Formate + 2 H+ + 2-Oxopent-4-enoate  (cytosol)
   Genes: WP_042301713.1

6. Toluene monooxygenase  pWW0, EC 1.14.13.-
   H+ + Nicotinamide adenine dinucleotide - reduced + O2 + P-methyltoluene => H2O + Nicotinamide adenine dinucleotide + 4-methylbenzyl alcohol  (cytosol)

7. Benzyl alcohol dehydrogenase, EC 1.1.1.90
   Nicotinamide adenine dinucleotide + 4-methylbenzyl alcohol => H+ + Nicotinamide adenine dinucleotide - reduced + P-methylbenzaldehyde  (cytosol)

8. Benzaldehyde dehydrogenase, EC 1.2.1.28, 1.2.1.3, 1.2.1.7
   H2O + Nicotinamide adenine dinucleotide + P-methylbenzaldehyde => 2 H+ + Nicotinamide adenine dinucleotide - reduced + P-toluate  (cytosol)

9. Benzoate 1 2 dioxygenase, EC 1.14.12.-
   H+ + Nicotinamide adenine dinucleotide - reduced + O2 + P-toluate => Nicotinamide adenine dinucleotide + Cis-1,2-Dihydroxy-4-methylcyclohexa-3,5-diene-1-carboxylate  (cytosol)

10. 1 2 dihydrodihydroxybenzoate dehydrogenase, EC 1.3.1.67
   Nicotinamide adenine dinucleotide + Cis-1,2-Dihydroxy-4-methylcyclohexa-3,5-diene-1-carboxylate => CO2 + Nicotinamide adenine dinucleotide - reduced + 4-Methylcatechol  (cytosol)

11. Catechol 2 3 dioxygenase, EC 1.13.11.2
   O2 + 4-Methylcatechol => H+ + 2-Hydroxy-5-methyl-cis,cis-muconic semialdehyde  (cytosol)
   Genes: WP_042301708.1

12. 2 Hydroxymuconate semialdehyde, EC 1.2.1.85
   H2O + Nicotinamide adenine dinucleotide + 2-Hydroxy-5-methyl-cis,cis-muconic semialdehyde => 2 H+ + Nicotinamide adenine dinucleotide - reduced + 2-Hydroxy-5-methyl-cis,cis-muconate  (cytosol)
   Genes: WP_042301801.1

13. 4 oxalocrotonate tautomerase  pXylene, EC 5.3.2.6
   2-Hydroxy-5-methyl-cis,cis-muconate <=> 2-oxo-5-methyl-cis-muconate  (cytosol)
   Genes: WP_081885009.1

14. 4 oxalocrotonate decarboxylase p xylene, EC 4.1.1.77
   H+ + 2-oxo-5-methyl-cis-muconate => CO2 + 2-Hydroxy-cis-hex-2,4-dienoate  (cytosol)
   Genes: WP_042299507.1

15. 2 oxopent 4 enoate hydratase p xylene, EC 4.2.1.132
   H2O + 2-Hydroxy-cis-hex-2,4-dienoate => 4-Hydroxy-2-oxohexanoic acid  (cytosol)
   Genes: WP_042301709.1

16. 4-hydroxy-2-oxopentanoate aldolase(p-xylene), EC 4.1.3.43
   4-Hydroxy-2-oxohexanoic acid => Propanal + Pyruvate  (cytosol)
   Genes: WP_042303766.1

17. 2 hydroxymuconic semi aldehyde  p xylene, EC 3.7.1.9
   H2O + 2-Hydroxy-5-methyl-cis,cis-muconic semialdehyde => Formate + H+ + 2-Hydroxy-cis-hex-2,4-dienoate  (cytosol)
   Genes: WP_042301713.1

Subsystem: Aromatic Compounds Degradation, Toluene Pathway